DUMP biosynthesis in Photobacterium carnosum

Class: Pyrimidine metabolism. Proteins placed by automatic annotation (unreviewed entries).

Sub-pathway: dUMP from dCTP (dUTP route)
Step 1 of 2: dCTP deaminase (EC 3.5.4.13). Genes: dcd (CIK00_11480, A0A2N4URK9)
  dCTP + H2O + H(+) = dUTP + NH4(+) [RHEA:22680]
Step 2 of 2: dUTP diphosphatase (EC 3.6.1.23). Genes: dut (CIK00_06675, A0A2N4UUK0)
  dUTP + H2O = dUMP + diphosphate + H(+) [RHEA:10248]
